Organism: Orbus hercynius. Proteins placed by automatic annotation (unreviewed entries).

Sub-pathway: N(2)-acetyl-L-ornithine from L-glutamate
Step 1 of 4: amino-acid N-acetyltransferase (EC 2.3.1.1). Genes: argA (DES39_1327, A0A495RF11)
  L-glutamate + acetyl-CoA = N-acetyl-L-glutamate + CoA + H(+) [RHEA:24292]
Step 2 of 4: acetylglutamate kinase (EC 2.7.2.8). Genes: argB (DES39_1724, A0A495RDC3)
  N-acetyl-L-glutamate + ATP = N-acetyl-L-glutamyl 5-phosphate + ADP [RHEA:14629]
Step 3 of 4: N-acetyl-gamma-glutamyl-phosphate reductase (EC 1.2.1.38). Genes: argC (DES39_1723, A0A495RCL6)
  N-acetyl-L-glutamate 5-semialdehyde + phosphate + NADP(+) = N-acetyl-L-glutamyl 5-phosphate + NADPH + H(+) [RHEA:21588]
Step 4 of 4: acetylornithine transaminase (EC 2.6.1.11). Genes: argD (DES39_1173, A0A495REM2)
  N(2)-acetyl-L-ornithine + 2-oxoglutarate = N-acetyl-L-glutamate 5-semialdehyde + L-glutamate [RHEA:18049]

Sub-pathway: carbamoyl phosphate from bicarbonate
Step 1 of 1: carbamoyl-phosphate synthase (glutamine-hydrolyzing) (EC 6.3.5.5). Genes: carA (DES39_2077, A0A495RBX4)
  hydrogencarbonate + L-glutamine + 2 ATP + H2O = carbamoyl phosphate + L-glutamate + 2 ADP + phosphate + 2 H(+) [RHEA:18633]
  L-glutamine + H2O = L-glutamate + NH4(+) [RHEA:15889]
Step 1 of 1: carbamoyl-phosphate synthase (glutamine-hydrolyzing) (EC 6.3.5.5); carbamoyl-phosphate synthase (ammonia) (EC 6.3.4.16). Genes: carB (DES39_2078, A0A495RAT5)
  hydrogencarbonate + L-glutamine + 2 ATP + H2O = carbamoyl phosphate + L-glutamate + 2 ADP + phosphate + 2 H(+) [RHEA:18633]
  hydrogencarbonate + NH4(+) + 2 ATP = carbamoyl phosphate + 2 ADP + phosphate + 2 H(+) [RHEA:18029]

Sub-pathway: L-arginine from L-ornithine and carbamoyl phosphate
Step 2 of 3: argininosuccinate synthase (EC 6.3.4.5). Genes: argG (DES39_1725, A0A495RCW7)
  L-citrulline + L-aspartate + ATP = 2-(N(omega)-L-arginino)succinate + AMP + diphosphate + H(+) [RHEA:10932]
Step 3 of 3: argininosuccinate lyase (EC 4.3.2.1). Genes: argH (DES39_1726, A0A495RD76)
  2-(N(omega)-L-arginino)succinate = fumarate + L-arginine [RHEA:24020]

Not placed at a step:
Other members. Genes: argR (DES39_0064, A0A495RHF9)

Pathway: L-arginine biosynthesis (amino-acid biosynthesis) in Orbus hercynius.
